Pathway: Pantothenate and CoA biosynthesis - Metarhizium robertsii
KEGG pathway maj00770
Organism: Metarhizium robertsii (Eukaryotes > Fungi > Ascomycetes > Sordariomycetes)
The steps and any description are KEGG's general ones. This genome's genes are matched to them by orthology.
Class: Metabolism > Metabolism of cofactors and vitamins

[Coenzyme A biosynthesis, pantothenate => CoA (module M00120, partly present)]
1) Pantothenate => D-4'-Phosphopantothenate. ATP + Pantothenate <=> ADP + D-4'-Phosphopantothenate (R03018, EC 2.7.1.33). Catalysed by type II pantothenate kinase: MAA_03865.
2) D-4'-Phosphopantothenate => (R)-4'-Phosphopantothenoyl-L-cysteine. ATP + D-4'-Phosphopantothenate + L-Cysteine <=> AMP + Diphosphate + (R)-4'-Phosphopantothenoyl-L-cysteine (R04230, EC 6.3.2.51). Catalysed by phosphopantothenate---cysteine ligase (ATP): MAA_03810.
3) (R)-4'-Phosphopantothenoyl-L-cysteine => Pantetheine 4'-phosphate. (R)-4'-Phosphopantothenoyl-L-cysteine <=> Pantetheine 4'-phosphate + CO2 (R03269, EC 4.1.1.36). Catalysed by phosphopantothenoylcysteine decarboxylase: MAA_08067.
4) Pantetheine 4'-phosphate <=> Dephospho-CoA. Reaction R03035. No gene is listed for this step.
5) Dephospho-CoA => CoA. ATP + Dephospho-CoA <=> ADP + CoA (R00130, EC 2.7.1.24). Catalysed by dephospho-CoA kinase: MAA_03520.

[Pantothenate biosynthesis, valine/L-aspartate => pantothenate (module M00119, partly present)]
1) L-Valine <=> 3-Methyl-2-oxobutanoic acid. L-Valine + 2-Oxoglutarate <=> 3-Methyl-2-oxobutanoic acid + L-Glutamate (R01214, EC 2.6.1.42). Catalysed by branched-chain amino acid aminotransferase: MAA_01645, MAA_02100, MAA_07934, MAA_08066, MAA_10039.
2) 3-Methyl-2-oxobutanoic acid => 2-Dehydropantoate. Reaction R01226. No gene is listed for this step.
3) 2-Dehydropantoate <=> (R)-Pantoate. (R)-Pantoate + NADP+ <=> 2-Dehydropantoate + NADPH + H+ (R02472, EC 1.1.1.169). Catalysed by 2-dehydropantoate 2-reductase: MAA_08939.
4) New starting compound: L-Aspartate => beta-Alanine. Reaction R00489. No gene is listed for this step.
5) (R)-Pantoate + beta-Alanine => Pantothenate. ATP + (R)-Pantoate + beta-Alanine <=> AMP + Diphosphate + Pantothenate (R02473, EC 6.3.2.1). Catalysed by pantoate--beta-alanine ligase: MAA_02768.

[Further reactions]
  3-Aminopropanal => beta-Alanine. 3-Aminopropanal + NAD+ + H2O <=> beta-Alanine + NADH + H+ (R00904, EC 1.2.1.3). Catalysed by aldehyde dehydrogenase (NAD+): MAA_01758, MAA_02517, MAA_02770, MAA_06066, MAA_06884, MAA_07506, MAA_10408.
  CoA + Apo-[acyl-carrier protein] => Acyl-carrier protein + Adenosine 3',5'-bisphosphate. CoA + Apo-[acyl-carrier protein] <=> Adenosine 3',5'-bisphosphate + Acyl-carrier protein (R01625, EC 2.7.8.7, 2.7.8.-). Catalysed by holo-[acyl-carrier protein] synthase: MAA_10860; 4'-phosphopantetheinyl transferase: MAA_00797.
  Pyruvate => (S)-2-Acetolactate. (S)-2-Acetolactate + CO2 <=> 2 Pyruvate (R00226, EC 2.2.1.6). Catalysed by acetolactate synthase I/II/III large subunit: MAA_00302, MAA_04873; acetolactate synthase I/III small subunit: MAA_07650.
  (S)-2-Acetolactate => (R)-2,3-Dihydroxy-3-methylbutanoate. (R)-2,3-Dihydroxy-3-methylbutanoate + NADP+ <=> (S)-2-Acetolactate + NADPH + H+ (R04439, EC 1.1.1.86). Catalysed by ketol-acid reductoisomerase: MAA_03009.
  (R)-2,3-Dihydroxy-3-methylbutanoate => 3-Methyl-2-oxobutanoic acid. (R)-2,3-Dihydroxy-3-methylbutanoate <=> 3-Methyl-2-oxobutanoic acid + H2O (R04441, EC 4.2.1.9). Catalysed by dihydroxy-acid dehydratase: MAA_02431, MAA_04754.
  Pantetheine => Pantetheine 4'-phosphate. ATP + Pantetheine <=> ADP + Pantetheine 4'-phosphate (R02971, EC 2.7.1.33). Catalysed by type II pantothenate kinase: MAA_03865.
  N-((R)-Pantothenoyl)-L-cysteine => (R)-4'-Phosphopantothenoyl-L-cysteine. ATP + N-((R)-Pantothenoyl)-L-cysteine <=> ADP + (R)-4'-Phosphopantothenoyl-L-cysteine (R04391, EC 2.7.1.33). Catalysed by type II pantothenate kinase: MAA_03865.

[Modules complete in this genome]
  Valine/isoleucine biosynthesis, pyruvate => valine / 2-oxobutanoate => isoleucine (M00019)
